Organism: Schrenkiella parvula
Source: MapMan bin assignment (PLAZA 5.0)

Genes assigned to this bin (1):
- Sp3g04200

MapMan bin: Cell cycle organisation > cytokinesis > preprophase microtubule organization > mitosis division plane protein (TAN1)
Identifier: 13.4.1.3
Parent bin: Cell cycle organisation > cytokinesis > preprophase microtubule organization
